Organism: Mus musculus (translated from human by orthology)

Regulation collected from pathway and interaction resources:
- Foxp3 (Forkhead box protein P3) regulates transcription of [this gene product] [HTRIdb; PMID 20554955]
- Binding partners, no direction known: Phc1 [HINT, IntAct; PMID 33961781, 32296183]

Target: Sfmbt2
Identifier: Q3UH07